C5-Branched dibasic acid metabolism - Agrobacterium vitis VAT03-9
KEGG pathway avv00660
Organism: Agrobacterium vitis VAT03-9 (Prokaryotes > Bacteria > Alphaproteobacteria > Agrobacterium)
Derived from the reference map by orthology, which does not show that the pathway is active here.
Class: Metabolism > Carbohydrate metabolism

Isoleucine biosynthesis, pyruvate => 2-oxobutanoate (module M00535, partly present):
Step 1: Pyruvate => (R)-2-Methylmalate. Reaction R07399. No gene is listed for this step.
Step 2: (R)-2-Methylmalate <=> 2-Methylmaleate. (R)-2-Methylmalate <=> 2-Methylmaleate + H2O (R03896, EC 4.2.1.35). Catalysed by 3-isopropylmalate/(R)-2-methylmalate dehydratase large subunit: leuC (RvVAT039_15270); 3-isopropylmalate/(R)-2-methylmalate dehydratase small subunit: leuD (RvVAT039_16320).
Step 3: 2-Methylmaleate <=> D-erythro-3-Methylmalate. 2-Methylmaleate + H2O <=> D-erythro-3-Methylmalate (R03898, EC 4.2.1.35). Catalysed by 3-isopropylmalate/(R)-2-methylmalate dehydratase large subunit: leuC; 3-isopropylmalate/(R)-2-methylmalate dehydratase small subunit: leuD.
Step 4: D-erythro-3-Methylmalate <=> 2-Oxobutanoate. 2-Oxobutanoate + CO2 + NADH + H+ <=> D-erythro-3-Methylmalate + NAD+ (R00994, EC 1.1.1.85). Catalysed by 3-isopropylmalate dehydrogenase: leuB (RvVAT039_16330).

Further reactions:
- Pyruvate => Parapyruvate. Parapyruvate <=> 2 Pyruvate (R00008, EC 4.1.3.17). Catalysed by 4-hydroxy-4-methyl-2-oxoglutarate aldolase: RvVAT039_pl02190, fldZ_1 (RvVAT039_pl06160), fldZ_2 (RvVAT039_pl06770).
- Pyruvate => (S)-2-Acetolactate. (S)-2-Acetolactate + CO2 <=> 2 Pyruvate (R00226, EC 2.2.1.6). Catalysed by acetolactate synthase I/II/III large subunit: ilvI (RvVAT039_02840), iivG (RvVAT039_03840); acetolactate synthase I/III small subunit: ilvH (RvVAT039_02830).
- Itaconate <=> Itaconyl-CoA. ATP + Itaconate + CoA <=> ADP + Orthophosphate + Itaconyl-CoA (R02404, EC 6.2.1.5). Catalysed by succinyl-CoA synthetase alpha subunit: sucD (RvVAT039_14490); succinyl-CoA synthetase beta subunit: sucC (RvVAT039_14510).
